# One carbon pool by folate - Sphingobacterium sp. DR205
KEGG pathway spdr00670
Organism: Sphingobacterium sp. DR205 (Prokaryotes > Bacteria > Bacteroidota > Sphingobacterium)
The steps and any description are KEGG's general ones. This genome's genes are matched to them by orthology.
Class: Metabolism > Metabolism of cofactors and vitamins

## C1-unit interconversion, prokaryotes (module M00140, partly present)
1) Tetrahydrofolate <=> 5,10-Methylenetetrahydrofolate. 5,10-Methylenetetrahydrofolate + Glycine + H2O <=> Tetrahydrofolate + L-Serine (R00945, EC 2.1.2.1). Catalysed by glycine hydroxymethyltransferase: G6053_04480.
2) 5,10-Methylenetetrahydrofolate <=> 5,10-Methenyltetrahydrofolate. 5,10-Methylenetetrahydrofolate + NADP+ <=> 5,10-Methenyltetrahydrofolate + NADPH (R01220, EC 1.5.1.5). Catalysed by methylenetetrahydrofolate dehydrogenase (NADP+) / methenyltetrahydrofolate cyclohydrolase: G6053_24600.
3) 5,10-Methenyltetrahydrofolate <=> 10-Formyltetrahydrofolate. 5,10-Methenyltetrahydrofolate + H2O <=> 10-Formyltetrahydrofolate + H+ (R01655, EC 3.5.4.9). Catalysed by methylenetetrahydrofolate dehydrogenase (NADP+) / methenyltetrahydrofolate cyclohydrolase: G6053_24600.
4) 10-Formyltetrahydrofolate <=> Tetrahydrofolate. Reaction R00943. No gene is listed for this step.

## Further reactions
L-Methionine => S-Adenosyl-L-methionine. Orthophosphate + Diphosphate + S-Adenosyl-L-methionine <=> ATP + L-Methionine + H2O (R00177, EC 2.5.1.6). Catalysed by S-adenosylmethionine synthetase: G6053_29900.
Tetrahydrofolate <=> 5,10-Methylenetetrahydrofolate. [Protein]-S8-aminomethyldihydrolipoyllysine + Tetrahydrofolate <=> Dihydrolipoylprotein + 5,10-Methylenetetrahydrofolate + Ammonia (R04125, EC 2.1.2.10). Catalysed by glycine cleavage system T protein (aminomethyltransferase): gcvT (G6053_00185).
5,10-Methylenetetrahydrofolate <=> Dihydrofolate. dUMP + 5,10-Methylenetetrahydrofolate <=> Dihydrofolate + dTMP (R02101, EC 2.1.1.45). Catalysed by thymidylate synthase: G6053_23990.
Dihydrofolate <=> Tetrahydrofolate. Tetrahydrofolate + NAD+ <=> Dihydrofolate + NADH + H+ (R00936, EC 1.5.1.3). Catalysed by dihydrofolate reductase: G6053_15275, G6053_23995.
Dihydrofolate <=> Tetrahydrofolate. Tetrahydrofolate + NADP+ <=> Dihydrofolate + NADPH + H+ (R00939, EC 1.5.1.3). Catalysed by dihydrofolate reductase: G6053_15275, G6053_23995.
5,10-Methylenetetrahydrofolate => 5-Methyltetrahydrofolate. 5-Methyltetrahydrofolate + NAD+ <=> 5,10-Methylenetetrahydrofolate + NADH + H+ (R07168, EC 1.5.1.54). Catalysed by methylenetetrahydrofolate reductase (NADH): metF (G6053_28370).
5,10-Methenyltetrahydrofolate => Folinic acid. Folinic acid <=> 5,10-Methenyltetrahydrofolate + H2O (R02300, EC 2.1.2.10). Catalysed by glycine cleavage system T protein (aminomethyltransferase): gcvT.
Folinic acid => 5,10-Methenyltetrahydrofolate. ATP + Folinic acid + H+ <=> ADP + Orthophosphate + 5,10-Methenyltetrahydrofolate (R02301, EC 6.3.3.2). Catalysed by 5-formyltetrahydrofolate cyclo-ligase: G6053_02170.
5,10-Methenyltetrahydrofolate => Tetrahydrofolate. 5'-Phosphoribosylglycinamide + 5,10-Methenyltetrahydrofolate + H2O <=> 5'-Phosphoribosyl-N-formylglycinamide + Tetrahydrofolate (R04326, EC 2.1.2.2). Catalysed by phosphoribosylglycinamide formyltransferase 1: purN (G6053_12610).
10-Formyltetrahydrofolate => Tetrahydrofolate. 10-Formyltetrahydrofolate + H2O <=> Formate + Tetrahydrofolate (R00944, EC 3.5.1.10). Catalysed by formyltetrahydrofolate deformylase: purU (G6053_26405).
10-Formyltetrahydrofolate <=> Tetrahydrofolate. 10-Formyltetrahydrofolate + 5'-Phosphoribosylglycinamide <=> Tetrahydrofolate + 5'-Phosphoribosyl-N-formylglycinamide (R04325, EC 2.1.2.2). Catalysed by phosphoribosylglycinamide formyltransferase 1: purN.
10-Formyltetrahydrofolate <=> Tetrahydrofolate. 10-Formyltetrahydrofolate + 1-(5'-Phosphoribosyl)-5-amino-4-imidazolecarboxamide <=> Tetrahydrofolate + 1-(5'-Phosphoribosyl)-5-formamido-4-imidazolecarboxamide (R04560, EC 2.1.2.3). Catalysed by phosphoribosylaminoimidazolecarboxamide formyltransferase / IMP cyclohydrolase: purH (G6053_09470).
Folate => Tetrahydrofolate. Tetrahydrofolate + 2 NAD+ <=> Folate + 2 NADH + 2 H+ (R00937, EC 1.5.1.3). Catalysed by dihydrofolate reductase: G6053_15275, G6053_23995.
Folate => Tetrahydrofolate. Tetrahydrofolate + 2 NADP+ <=> Folate + 2 NADPH + 2 H+ (R00940, EC 1.5.1.3). Catalysed by dihydrofolate reductase: G6053_15275, G6053_23995.
Folate <=> Dihydrofolate. Dihydrofolate + NAD+ <=> Folate + NADH + H+ (R02235, EC 1.5.1.3). Catalysed by dihydrofolate reductase: G6053_15275, G6053_23995.
Folate <=> Dihydrofolate. Dihydrofolate + NADP+ <=> Folate + NADPH + H+ (R02236, EC 1.5.1.3). Catalysed by dihydrofolate reductase: G6053_15275, G6053_23995.

## Other genes on the map
gcvP (G6053_00280): aminomethyl-transferring glycine dehydrogenase [K00281; EC 1.4.4.2]
lpdA (G6053_04250): dihydrolipoyl dehydrogenase [K00382; EC 1.8.1.4]
lpdA (G6053_04265): dihydrolipoyl dehydrogenase [K00382; EC 1.8.1.4]
lpdA (G6053_17430): dihydrolipoyl dehydrogenase [K00382; EC 1.8.1.4]
gcvH (G6053_30430): glycine cleavage system protein GcvH [K02437]

## Modules complete in this genome
Tetrahydrofolate biosynthesis, GTP => THF (M00126)
Glycine cleavage system (M00621)
